Cell wall organisation > Casparian strip formation > regulatory protein (ESB1)
Oropetium thomaeum, MapMan bin assignment (PLAZA 5.0)

Identifier: 21.10.2
Parent bin: Cell wall organisation > Casparian strip formation

Genes assigned to this bin (2):
- Ot_Chr3_g07149
- Ot_Chr4_g00923
